Organism: Brassica rapa FPsc
Source: Brapa_FPscCyc table of 20180702 (computationally predicted pathway/genome database)

Reaction steps:
1. ATP + UMP => ADP + UDP (EC 2.7.4.22, 2.7.4.14)
   enzyme: UMP kinase, encoded by Brara.A01532, Brara.B03596, Brara.C03697, Brara.E02328, Brara.E03045, Brara.I00505, Brara.I04148
2. ATP + UDP => ADP + UTP (EC 2.7.4.6)
   enzyme: UDP kinase, encoded by Brara.I01865, Brara.I00736, Brara.H00040, Brara.F02224
   enzyme: nucleoside-diphosphate kinase, encoded by Brara.H02470, Brara.C04116, Brara.B02743, Brara.A01532, Brara.A01394
3. ATP + UTP + L-glutamine + H2O => 2 H+ + ADP + phosphate + CTP + L-glutamate (EC 6.3.4.2)
   enzyme: CTP synthase, encoded by Brara.K01800, Brara.I02772, Brara.G00604, Brara.E02838, Brara.E00942, Brara.B02591, Brara.A03322, Brara.A01105

Genes (23): Brara.A01532, Brara.B03596, Brara.C03697, Brara.E02328, Brara.E03045, Brara.I00505, Brara.I04148, Brara.I01865, Brara.I00736, Brara.H02470, Brara.H00040, Brara.F02224, Brara.C04116, Brara.B02743, Brara.A01394, Brara.K01800, Brara.I02772, Brara.G00604, Brara.E02838, Brara.E00942, Brara.B02591, Brara.A03322, Brara.A01105

This is the pathway UTP and CTP de novo biosynthesis

Identifier: PWY-7176
Pathway class: Pyrimidine Ribonucleotide De Novo Biosynthesis
Part of: superpathway of pyrimidine deoxyribonucleotides de novo biosynthesis; superpathway of pyrimidine nucleobases salvage; superpathway of pyrimidine ribonucleosides salvage; superpathway of pyrimidine ribonucleotides de novo biosynthesis
Linked pathways: UMP -> pyrimidine nucleobases salvage I -> UMP biosynthesis I; CTP -> pyrimidine deoxyribonucleotides de novo biosynthesis I
Evidence in the reference record: experimental

Summary (from the reference record of this pathway):
General Background Pyrimidine and purine nucleotides are found in all living organisms. They are essential components of nucleic acids, and play a crucial role in growth, development and reproduction, as well as in a large number of essential metabolic progressions such as interconversions from sugars to polysaccharides, glycoproteins and phospholipids [PMID 9576794, 12369616, 16024685, 16669783]. The de novo pyrimidine nucleotide biosynthetic pathway (see UMP biosynthesis I) converts hydrogencarbonate, L-glutamine, L-aspartate and 5-phospho-α-D-ribose 1-diphosphate (PRPP) to UMP (UMP). This pathway appears to be one of the most ancient biochemical pathways as it is evolutionary conserved in all species. UMP is subsequently converted to other pyrimidines, as described in this pathway. About This Pathway The de novo biosynthesis of pyrimidine nucleotides starts with UMP, and proceeds via UDP to UTP. CTP is only formed de novo by deamination of UTP. The first enzyme of the pathway, UMP kinase, catalyzes the phosphorylation of UMP to form UDP. The eukaryotic enzyme also catalyzes the phosphorylation of CMP to CDP, and was thus named UMP/CMP kinase [PMID 15604701]. The next enzyme in the pathway, nucleoside diphosphate kinase (NDK), catalyzes a reaction in which the terminal phosphate of a nucleoside-triphosphate is transferred to a nucleoside-diphosphate - in this case, the transfer of a phosphate from the purine ATP to the pyrimidine UDP, forming UTP. The enzyme has a broad substrate specificity, and is involved in the biosynthesis of several nucleoside-triphosphates, including formation of CTP from CDP. In the plant Arabidopsis thaliana the enzyme is encoded by a small gene family and has been demonstrated to mediate polar auxin transport [PMID 15927941] and interact with other proteins conferring stress tolerance [PMID 12506203]. Interconversion between thymidine and cytidine nucleotides is made possible by the glutamine (or ammonia)-dependent enzyme CTP synthase.
